Protein biosynthesis > organelle machinery > mitochondrial ribosome > small ribosomal subunit proteome > component mtRPS9
Trochodendron aralioides, MapMan bin assignment (PLAZA 5.0)

Identifier: 17.7.1.2.7
Parent bin: Protein biosynthesis > organelle machinery > mitochondrial ribosome > small ribosomal subunit proteome

Genes assigned to this bin (2):
- TAR636G1281
- TAR629G2491
